Teichoic acid biosynthesis - Actinomyces respiraculi
KEGG pathway arep00552
Organism: Actinomyces respiraculi (Prokaryotes > Bacteria > Actinomycetota > Actinomyces)
Genes are placed on KEGG's reference pathway by orthology. The organism may not use every step.
Class: Metabolism > Glycan biosynthesis and metabolism

Teichoic acids (TAs) are a class of cell surface glycopolymers found in the cell wall of Gram-positive bacteria. They are anionic polymers consisting of glycerol phosphate (GroP) or ribitol phosphate (RboP) repeat units linked by phosphodiester bonds. There are two types of teichoic acids: wall teichoic acid (WTA), which is attached to peptidoglycan by a disaccharide linkage unit, and lipoteichoic acid (LTA), which is attached to the plasma membrane by the Glc-DAG anchor. The repat units of both WTA and LTA may further be modified by glycosyl residues and/or D-alanine esters, generating structural variations.

Reactions:
- CDP-choline + (FucNAc4N)1 (GalNAc)2 (Glc)1 (Rib-ol)1 (P)1 (PP-Und)1 => (Cho)1 (FucNAc4N)1 (GalNAc)2 (Glc)1 (Rib-ol)1 (P)2 (PP-Und)1. CDP-choline + G13199 <=> CMP + G13200 (R12821, EC 2.7.8.-). Catalysed by lipopolysaccharide cholinephosphotransferase: ID810_02350.
- di-trans,poly-cis-Undecaprenyl diphosphate => di-trans,poly-cis-Undecaprenyl phosphate. di-trans,poly-cis-Undecaprenyl diphosphate + H2O <=> di-trans,poly-cis-Undecaprenyl phosphate + Orthophosphate (R05627, EC 3.6.1.27). Catalysed by undecaprenyl-diphosphatase: ID810_02520.
- UDP-N-acetyl-D-glucosamine + di-trans,poly-cis-Undecaprenyl phosphate => N-Acetyl-alpha-D-glucosaminyl-diphospho-ditrans,octacis-undecaprenol. UDP-N-acetyl-D-glucosamine + di-trans,poly-cis-Undecaprenyl phosphate <=> N-Acetyl-alpha-D-glucosaminyl-diphospho-ditrans,octacis-undecaprenol + UMP (R12859, EC 2.7.8.33). Catalysed by UDP-GlcNAc:undecaprenyl-phosphate/decaprenyl-phosphate GlcNAc-1-phosphate transferase: ID810_08910.
- CDP-glycerol + 4-O-[(2R)-1-Glycerophospho]-N-acetyl-beta-D-mannosaminyl-(1->4)-N-acetyl-alpha-D-glucosaminyl-diphospho-ditrans,octacis-undecaprenol => PolyGroP-WTA. n CDP-glycerol + 4-O-[(2R)-1-Glycerophospho]-N-acetyl-beta-D-mannosaminyl-(1->4)-N-acetyl-alpha-D-glucosaminyl-diphospho-ditrans,octacis-undecaprenol <=> n CMP + PolyGroP-WTA (R12861, EC 2.7.8.12). Catalysed by CDP-glycerol glycerophosphotransferase: ID810_03750.
